Pathway: Glycerolipid metabolism - Novilysobacter ciconiae
KEGG pathway lcic00561
Organism: Novilysobacter ciconiae (Prokaryotes > Bacteria > other Gammaproteobacteria > Novilysobacter)
The steps and any description are KEGG's general ones. This genome's genes are matched to them by orthology.
Only part of this genome's gene assignments is listed here.
Class: Metabolism > Lipid metabolism

Reactions:
* sn-Glycerol 3-phosphate => 1-Acyl-sn-glycerol 3-phosphate. sn-Glycerol 3-phosphate + Acyl-CoA <=> 1-Acyl-sn-glycerol 3-phosphate + CoA (R00851, EC 2.3.1.15). Catalysed by glycerol-3-phosphate O-acyltransferase: plsB (INQ41_12360).
* 1,2-Diacyl-sn-glycerol => Phosphatidate. ATP + 1,2-Diacyl-sn-glycerol <=> ADP + Phosphatidate (R02240, EC 2.7.1.107). Catalysed by diacylglycerol kinase (ATP): INQ41_10730.
* Glycerol <=> D-Glyceraldehyde. Glycerol + NADP+ <=> D-Glyceraldehyde + NADPH + H+ (R01041, EC 1.1.1.2). Catalysed by alcohol dehydrogenase (NADP+): INQ41_11540.

Other genes on the map:
* INQ41_12750: SDR family oxidoreductase [K08261; EC 1.1.99.21, 1.1.99.22]
